Chloroalkane and chloroalkene degradation - Paraburkholderia kirstenboschensis
KEGG pathway pkf00625
Organism: Paraburkholderia kirstenboschensis (Prokaryotes > Bacteria > Betaproteobacteria > Paraburkholderia)
Genes are placed on KEGG's reference pathway by orthology. The organism may not use every step.
Class: Metabolism > Xenobiotics biodegradation and metabolism

## Reactions
- Formaldehyde => Formate. Formaldehyde + NAD+ + H2O <=> Formate + NADH + H+ (R00604, EC 1.2.1.46). Catalysed by glutathione-independent formaldehyde dehydrogenase: RW095_14395, fdhA (RW095_22335), RW095_13555.
- 2-Chloroethanol => Chloroacetaldehyde. 2-Chloroethanol + 2 Ferricytochrome c <=> Chloroacetaldehyde + 2 Ferrocytochrome c + 2 H+ (R05285, EC 1.1.2.8). Catalysed by alcohol dehydrogenase (cytochrome c): RW095_16515.
- Chloroacetaldehyde => Chloroacetic acid. Chloroacetaldehyde + NAD+ + H2O <=> Chloroacetic acid + NADH + H+ (R05286, EC 1.2.1.3). Catalysed by aldehyde dehydrogenase (NAD+): RW095_29285, RW095_17775, RW095_22020, RW095_01005, RW095_22635, RW095_28575, RW095_36505, RW095_39870, RW095_12055, RW095_12295.
- Chloroacetic acid => Glycolate. Chloroacetic acid + H2O <=> Glycolate + Hydrochloric acid (R05287, EC 3.8.1.2, 3.8.1.3). Catalysed by 2-haloacid dehalogenase: RW095_25765, RW095_33220, RW095_09890, RW095_12290, RW095_12375; haloacetate dehalogenase: RW095_36060.
- trans-3-Chloro-2-propene-1-ol => trans-3-Chloroallyl aldehyde. trans-3-Chloro-2-propene-1-ol + NAD+ <=> trans-3-Chloroallyl aldehyde + NADH + H+ (R05233, EC 1.1.1.1). Catalysed by S-(hydroxymethyl)glutathione dehydrogenase / alcohol dehydrogenase: RW095_31910; alcohol dehydrogenase, propanol-preferring: RW095_20050, adhP (RW095_20115).
- trans-3-Chloroallyl aldehyde => trans-3-Chloroacrylic acid. trans-3-Chloroallyl aldehyde + H2O <=> trans-3-Chloroacrylic acid + 2 H+ (R05237, EC 1.2.1.3). Catalysed by aldehyde dehydrogenase (NAD+): RW095_29285, RW095_17775, RW095_22020, RW095_01005, RW095_22635, RW095_28575, RW095_36505, RW095_39870, RW095_12055, RW095_12295.
- cis-3-Chloro-2-propene-1-ol => cis-3-Chloroallyl aldehyde. cis-3-Chloro-2-propene-1-ol + NAD+ <=> cis-3-Chloroallyl aldehyde + NADH + H+ (R05234, EC 1.1.1.1). Catalysed by S-(hydroxymethyl)glutathione dehydrogenase / alcohol dehydrogenase: RW095_31910; alcohol dehydrogenase, propanol-preferring: RW095_20050, adhP.
- cis-3-Chloroallyl aldehyde => cis-3-Chloroacrylic acid. cis-3-Chloroallyl aldehyde + H2O <=> cis-3-Chloroacrylic acid + 2 H+ (R05238, EC 1.2.1.3). Catalysed by aldehyde dehydrogenase (NAD+): RW095_29285, RW095_17775, RW095_22020, RW095_01005, RW095_22635, RW095_28575, RW095_36505, RW095_39870, RW095_12055, RW095_12295.
